Clusters of the STRING functional association network
Organism: Calidris pugnax

Interleukin-6 family signaling, and Receptor signaling pathway via STAT: SOCS4 (Suppressor of cytokine signaling 4); SOCS5 (Suppressor of cytokine signaling 5); SOCS3 (Suppressor of cytokine signaling 3); SOCS2 (Suppressor of cytokine signaling 2); LIF (LIF interleukin 6 family cytokine); CNTFR (Ciliary neurotrophic factor receptor); IL11RA (Interleukin 11 receptor subunit alpha); OSMR (Oncostatin M receptor); LIFR (LIF receptor subunit alpha); CSF3 (Colony stimulating factor 3); PTPN2 (Protein tyrosine phosphatase non-receptor type 2); IL6 (Interleukin 6); CISH (Cytokine inducible SH2 containing protein); STAT4 (Signal transducer and activator of transcription 4); STAT1 (Signal transducer and activator of transcription 1); SOCS7 (Suppressor of cytokine signaling 7); STAT3 (Signal transducer and activator of transcription 3); LOC106898103 (Signal transducer and activator of transcription 5B); IL12RB2 (Interleukin 12 receptor subunit beta 2); IL6ST (Interleukin 6 signal transducer); CNTF (Ciliary neurotrophic factor); LEPR (Leptin receptor); JAK1 (Janus kinase 1); ENSCPUP00000024143 (annotation not available); JAK3 (Janus kinase 3); SLA2 (Src like adaptor 2); SOCS1 (Suppressor of cytokine signaling 1); IL6R (Interleukin 6 receptor); TYK2 (Non-receptor tyrosine-protein kinase TYK2-like); JAK2 (Janus kinase 2); CSF3R (Colony stimulating factor 3 receptor)
1-phosphatidylinositol-3-kinase regulator activity, and Growth hormone receptor signaling pathway via JAK-STAT: SOCS4 (Suppressor of cytokine signaling 4); SOCS5 (Suppressor of cytokine signaling 5); SOCS3 (Suppressor of cytokine signaling 3); SOCS2 (Suppressor of cytokine signaling 2); CISH (Cytokine inducible SH2 containing protein); STAT4 (Signal transducer and activator of transcription 4); SOCS7 (Suppressor of cytokine signaling 7); STAT3 (Signal transducer and activator of transcription 3); LOC106898103 (Signal transducer and activator of transcription 5B); LEPR (Leptin receptor); ENSCPUP00000024143 (annotation not available); SLA2 (Src like adaptor 2); SOCS1 (Suppressor of cytokine signaling 1); TYK2 (Non-receptor tyrosine-protein kinase TYK2-like); JAK2 (Janus kinase 2)
Receptor signaling pathway via STAT: SOCS4 (Suppressor of cytokine signaling 4); SOCS5 (Suppressor of cytokine signaling 5); SOCS3 (Suppressor of cytokine signaling 3); SOCS2 (Suppressor of cytokine signaling 2); STAT4 (Signal transducer and activator of transcription 4); STAT3 (Signal transducer and activator of transcription 3); LOC106898103 (Signal transducer and activator of transcription 5B); ENSCPUP00000024143 (annotation not available); SOCS1 (Suppressor of cytokine signaling 1); TYK2 (Non-receptor tyrosine-protein kinase TYK2-like)
Insulin-like growth factor receptor binding, and Interleukin-6 signaling: SOCS3 (Suppressor of cytokine signaling 3); SOCS2 (Suppressor of cytokine signaling 2); STAT3 (Signal transducer and activator of transcription 3); SOCS1 (Suppressor of cytokine signaling 1); TYK2 (Non-receptor tyrosine-protein kinase TYK2-like)
IL-6-type cytokine receptor ligand interactions, and Interleukin-6 homologues: LIF (LIF interleukin 6 family cytokine); CNTFR (Ciliary neurotrophic factor receptor); IL11RA (Interleukin 11 receptor subunit alpha); LIFR (LIF receptor subunit alpha); CSF3 (Colony stimulating factor 3); IL6 (Interleukin 6); IL12RB2 (Interleukin 12 receptor subunit beta 2); IL6ST (Interleukin 6 signal transducer); CNTF (Ciliary neurotrophic factor); JAK3 (Janus kinase 3); IL6R (Interleukin 6 receptor); CSF3R (Colony stimulating factor 3 receptor)
interleukin-6 receptor complex, and Interleukin-6 homologues: CSF3 (Colony stimulating factor 3); IL6 (Interleukin 6); IL6ST (Interleukin 6 signal transducer); IL6R (Interleukin 6 receptor); CSF3R (Colony stimulating factor 3 receptor)
Interferon-alpha/beta receptor, fibronectin type III, and Interleukin-10 family: IL20RA (Interleukin 20 receptor subunit alpha); ENSCPUP00000006326 (annotation not available); IL19 (Interleukin-20-like); PPP1R13L (Protein phosphatase 1 regulatory subunit 13 like); IL20RB (Interleukin 20 receptor subunit beta)
Mixed, incl. Interleukin-12 alpha subunit, and LIF / OSM family: ENSCPUP00000004080 (annotation not available); ENSCPUP00000008933 (annotation not available); IL23R (Interleukin 23 receptor); ENSCPUP00000024314 (annotation not available); ENSCPUP00000024315 (annotation not available); IL5RA (Interleukin 5 receptor subunit alpha)
Axonemal microtubule, and Microtubule-dependent trafficking of connexons from Golgi to the plasma membrane: TUBB4B (Tubulin beta 4B class IVb); LOC106895219 (Tubulin alpha-5 chain); ENSCPUP00000004201 (annotation not available); RIBC2 (RIB43A domain with coiled-coils 2); LOC106895083 (Stress response protein nst1-like); CCDC173 (Coiled-coil domain containing 173); ENSCPUP00000007294 (annotation not available); LOC106887364 (Tektin-3-like); SPAG8 (Sperm associated antigen 8); MAATS1 (MYCBP associated and testis expressed 1); TUBB6 (Tubulin beta 6 class V); ENSCPUP00000009597 (annotation not available); CCDC63 (Coiled-coil domain containing 63); TEKT3 (Tektin 3); CFAP126 (Cilia and flagella associated protein 126); CFAP45 (Cilia and flagella associated protein 45); TUBB1 (Tubulin beta 1 class VI); EFCAB1 (EF-hand calcium binding domain 1); EFHC1 (EF-hand domain containing 1); ENKUR (Enkurin, TRPC channel interacting protein); ARMC3 (Armadillo repeat containing 3); TUBB (Tubulin beta class I); ENSCPUP00000015514 (annotation not available); CFAP53 (Cilia and flagella associated protein 53); EFHC2 (EF-hand domain containing 2); TEKT4 (Tektin 4); TEKT1 (Tektin 1); FAM166C (Family with sequence similarity 166 member C); TTC25 (Tetratricopeptide repeat domain 25); C9orf116 (Chromosome unknown open reading frame, human C9orf116); C5orf49 (Chromosome unknown open reading frame, human C5orf49); LOC106899268 (Tubulin alpha-3 chain); MNS1 (Meiosis specific nuclear structural 1); LOC106890473 (Tubulin alpha-8 chain); ENSCPUP00000026980 (annotation not available); C1orf158 (Chromosome unknown open reading frame, human C1orf158); CFAP161 (Cilia and flagella associated protein 161); ENSCPUP00000027668 (annotation not available); ARMC4 (Armadillo repeat containing 4); PACRGL (Parkin coregulated like); TUBA8 (Tubulin alpha 8); C3orf67 (Chromosome unknown open reading frame, human C3orf67)
Mixed, incl. Growth hormone receptor signaling, and Metalloendopeptidase inhibitor activity: CPQ (Carboxypeptidase Q); MPL (MPL proto-oncogene, thrombopoietin receptor); SPOCK1 (SPARC (osteonectin), cwcv and kazal like domains proteoglycan 1); ENSCPUP00000005011 (annotation not available); LOC106901011 (Prolactin-like); PRL (Prolactin); SPOCK3 (SPARC (osteonectin), cwcv and kazal like domains proteoglycan 3); MFSD8 (Major facilitator superfamily domain containing 8); IL2RG (Interleukin 2 receptor subunit gamma); THPO (Thrombopoietin); LOC106896489 (Somatotropin); GHR (Growth hormone receptor); CRLF1 (Cytokine receptor like factor 1); PRLR (Prolactin receptor)
Growth hormone receptor signaling: LOC106901011 (Prolactin-like); PRL (Prolactin); LOC106896489 (Somatotropin); GHR (Growth hormone receptor); CRLF1 (Cytokine receptor like factor 1); PRLR (Prolactin receptor)
Mixed, incl. Interleukin-2 signaling, and Peptidase family M20/M25/M40: CPQ (Carboxypeptidase Q); MPL (MPL proto-oncogene, thrombopoietin receptor); MFSD8 (Major facilitator superfamily domain containing 8); IL2RG (Interleukin 2 receptor subunit gamma); THPO (Thrombopoietin)
Axonemal microtubule, and Outer dynein arm assembly: ENSCPUP00000004201 (annotation not available); RIBC2 (RIB43A domain with coiled-coils 2); LOC106895083 (Stress response protein nst1-like); CCDC173 (Coiled-coil domain containing 173); ENSCPUP00000007294 (annotation not available); LOC106887364 (Tektin-3-like); CCDC63 (Coiled-coil domain containing 63); TEKT3 (Tektin 3); CFAP126 (Cilia and flagella associated protein 126); CFAP45 (Cilia and flagella associated protein 45); EFCAB1 (EF-hand calcium binding domain 1); EFHC1 (EF-hand domain containing 1); ENKUR (Enkurin, TRPC channel interacting protein); ARMC3 (Armadillo repeat containing 3); ENSCPUP00000015514 (annotation not available); CFAP53 (Cilia and flagella associated protein 53); EFHC2 (EF-hand domain containing 2); TEKT4 (Tektin 4); TEKT1 (Tektin 1); FAM166C (Family with sequence similarity 166 member C); TTC25 (Tetratricopeptide repeat domain 25); C9orf116 (Chromosome unknown open reading frame, human C9orf116); C5orf49 (Chromosome unknown open reading frame, human C5orf49); MNS1 (Meiosis specific nuclear structural 1); C1orf158 (Chromosome unknown open reading frame, human C1orf158); CFAP161 (Cilia and flagella associated protein 161); ENSCPUP00000027668 (annotation not available); ARMC4 (Armadillo repeat containing 4); PACRGL (Parkin coregulated like); C3orf67 (Chromosome unknown open reading frame, human C3orf67)
SEFIR domain, and Positive regulation of antimicrobial peptide production: IL17A (Interleukin 17A); LOC106891675 (interleukin-17A-like); IL17RD (Interleukin 17 receptor D); IL17RA (Interleukin 17 receptor A); IL17RC (Interleukin-17 receptor C-like)
Axonemal microtubule, and Double-stranded methylated DNA binding: ENSCPUP00000004201 (annotation not available); RIBC2 (RIB43A domain with coiled-coils 2); CCDC173 (Coiled-coil domain containing 173); ENSCPUP00000007294 (annotation not available); TEKT3 (Tektin 3); CFAP126 (Cilia and flagella associated protein 126); CFAP45 (Cilia and flagella associated protein 45); EFHC1 (EF-hand domain containing 1); ENKUR (Enkurin, TRPC channel interacting protein); ENSCPUP00000015514 (annotation not available); CFAP53 (Cilia and flagella associated protein 53); EFHC2 (EF-hand domain containing 2); TEKT4 (Tektin 4); TEKT1 (Tektin 1); FAM166C (Family with sequence similarity 166 member C); C9orf116 (Chromosome unknown open reading frame, human C9orf116); C5orf49 (Chromosome unknown open reading frame, human C5orf49); MNS1 (Meiosis specific nuclear structural 1); C1orf158 (Chromosome unknown open reading frame, human C1orf158); CFAP161 (Cilia and flagella associated protein 161); ENSCPUP00000027668 (annotation not available); PACRGL (Parkin coregulated like); C3orf67 (Chromosome unknown open reading frame, human C3orf67)
Mixed, incl. Amino acid permease, and interleukin-1 receptor activity: ALKBH3 (alkB homolog 3, alpha-ketoglutaratedependent dioxygenase); LOC106902190 (Y+L amino acid transporter 2-like); ENSCPUP00000000708 (annotation not available); IL18R1 (Interleukin 18 receptor 1); IL1RL1 (Interleukin 1 receptor like 1); LOC106900065 (Interleukin-1 receptor type 1-like); LOC106900064 (Interleukin-1 receptor type 1-like); TNFRSF13C (TNF receptor superfamily member 13C); LOC106885384 (Cystine/glutamate transporter-like); SPARCL1 (SPARC like 1); SLC3A1 (Solute carrier family 3 member 1); ENSCPUP00000002216 (annotation not available); STK11IP (Serine/threonine kinase 11 interacting protein); SLC12A4 (Solute carrier family 12 member 4); LOC106891314 (Cationic amino acid transporter 2-like); SLC7A6 (Solute carrier family 7 member 6); SLC1A4 (Solute carrier family 1 member 4); SLC7A4 (Solute carrier family 7 member 4); ENSCPUP00000005717 (annotation not available); MZB1 (Marginal zone B and B1 cell specific protein); IL1R2 (Interleukin 1 receptor type 2); LOC106896672 (B(0,+)-type amino acid transporter 1-like); LOC106897278 (16 kDa beta-galactoside-binding lectin); FRRS1L (Ferric chelate reductase 1 like); SLC6A19 (Solute carrier family 6 member 19); SLC12A5 (Solute carrier family 12 member 5); IL18 (Interleukin 18); TRAFD1 (TRAF-type zinc finger domain containing 1); ALKBH2 (alkB homolog 2, alpha-ketoglutarate dependent dioxygenase); TNFSF13B (TNF superfamily member 13b); STAB1 (Stabilin 1); STAB2 (Stabilin 2); SLC7A9 (Solute carrier family 7 member 9); SLC7A10 (Solute carrier family 7 member 10); SLC7A14 (Solute carrier family 7 member 14); SLC7A5 (Large neutral amino acids transporter small subunit 1); PSCA (Prostate stem cell antigen); LYPD2 (LY6/PLAUR domain containing 2); SLC15A1 (Solute carrier family 15 member 1); TNFRSF13B (TNF receptor superfamily member 13B); IL1B (Interleukin-1 receptor antagonist protein-like); SLC7A2 (Solute carrier family 7 member 2); SLC12A3 (Solute carrier family 12 member 3); TESK2 (Testis associated actin remodelling kinase 2); SLC7A11 (Solute carrier family 7 member 11); SPPL2B (Signal peptide peptidase like 2B); ENSCPUP00000018950 (annotation not available); SLC7A1 (Solute carrier family 7 member 1); SLC7A3 (Solute carrier family 7 member 3); LGALS2 (Galectin 2); LGALS1 (Galectin 1); SLC12A8 (Solute carrier family 12 member 8); LOC106902229 (Solute carrier family 12 member 7-like); SLC7A13 (Solute carrier family 7 member 13); TNFRSF17 (TNF receptor superfamily member 17); IL1RAP (Interleukin 1 receptor accessory protein); SLC12A2 (Solute carrier family 12 member 2); SPPL2A (Signal peptide peptidase like 2A)
Amino acid permease, and DNA-N1-methyladenine dioxygenase activity: ALKBH3 (alkB homolog 3, alpha-ketoglutaratedependent dioxygenase); LOC106902190 (Y+L amino acid transporter 2-like); LOC106885384 (Cystine/glutamate transporter-like); SLC3A1 (Solute carrier family 3 member 1); STK11IP (Serine/threonine kinase 11 interacting protein); SLC12A4 (Solute carrier family 12 member 4); LOC106891314 (Cationic amino acid transporter 2-like); SLC7A6 (Solute carrier family 7 member 6); SLC1A4 (Solute carrier family 1 member 4); SLC7A4 (Solute carrier family 7 member 4); LOC106896672 (B(0,+)-type amino acid transporter 1-like); LOC106897278 (16 kDa beta-galactoside-binding lectin); FRRS1L (Ferric chelate reductase 1 like); SLC6A19 (Solute carrier family 6 member 19); SLC12A5 (Solute carrier family 12 member 5); TRAFD1 (TRAF-type zinc finger domain containing 1); ALKBH2 (alkB homolog 2, alpha-ketoglutarate dependent dioxygenase); SLC7A9 (Solute carrier family 7 member 9); SLC7A10 (Solute carrier family 7 member 10); SLC7A14 (Solute carrier family 7 member 14); SLC7A5 (Large neutral amino acids transporter small subunit 1); PSCA (Prostate stem cell antigen); LYPD2 (LY6/PLAUR domain containing 2); SLC15A1 (Solute carrier family 15 member 1); SLC7A2 (Solute carrier family 7 member 2); SLC12A3 (Solute carrier family 12 member 3); TESK2 (Testis associated actin remodelling kinase 2); SLC7A11 (Solute carrier family 7 member 11); SPPL2B (Signal peptide peptidase like 2B); SLC7A1 (Solute carrier family 7 member 1); SLC7A3 (Solute carrier family 7 member 3); LGALS2 (Galectin 2); LGALS1 (Galectin 1); SLC12A8 (Solute carrier family 12 member 8); LOC106902229 (Solute carrier family 12 member 7-like); SLC7A13 (Solute carrier family 7 member 13); SLC12A2 (Solute carrier family 12 member 2); SPPL2A (Signal peptide peptidase like 2A)
Amino acid permease, and DNA-N1-methyladenine dioxygenase activity: ALKBH3 (alkB homolog 3, alpha-ketoglutaratedependent dioxygenase); LOC106902190 (Y+L amino acid transporter 2-like); LOC106885384 (Cystine/glutamate transporter-like); SLC3A1 (Solute carrier family 3 member 1); LOC106891314 (Cationic amino acid transporter 2-like); SLC7A6 (Solute carrier family 7 member 6); SLC1A4 (Solute carrier family 1 member 4); SLC7A4 (Solute carrier family 7 member 4); LOC106896672 (B(0,+)-type amino acid transporter 1-like); FRRS1L (Ferric chelate reductase 1 like); SLC6A19 (Solute carrier family 6 member 19); TRAFD1 (TRAF-type zinc finger domain containing 1); ALKBH2 (alkB homolog 2, alpha-ketoglutarate dependent dioxygenase); SLC7A9 (Solute carrier family 7 member 9); SLC7A10 (Solute carrier family 7 member 10); SLC7A14 (Solute carrier family 7 member 14); SLC7A5 (Large neutral amino acids transporter small subunit 1); PSCA (Prostate stem cell antigen); LYPD2 (LY6/PLAUR domain containing 2); SLC15A1 (Solute carrier family 15 member 1); SLC7A2 (Solute carrier family 7 member 2); TESK2 (Testis associated actin remodelling kinase 2); SLC7A11 (Solute carrier family 7 member 11); SLC7A1 (Solute carrier family 7 member 1); SLC7A3 (Solute carrier family 7 member 3); SLC7A13 (Solute carrier family 7 member 13)
Amino acid permease, and DNA-N1-methyladenine dioxygenase activity: ALKBH3 (alkB homolog 3, alpha-ketoglutaratedependent dioxygenase); LOC106902190 (Y+L amino acid transporter 2-like); LOC106885384 (Cystine/glutamate transporter-like); SLC3A1 (Solute carrier family 3 member 1); LOC106891314 (Cationic amino acid transporter 2-like); SLC7A6 (Solute carrier family 7 member 6); SLC1A4 (Solute carrier family 1 member 4); SLC7A4 (Solute carrier family 7 member 4); LOC106896672 (B(0,+)-type amino acid transporter 1-like); SLC6A19 (Solute carrier family 6 member 19); ALKBH2 (alkB homolog 2, alpha-ketoglutarate dependent dioxygenase); SLC7A9 (Solute carrier family 7 member 9); SLC7A10 (Solute carrier family 7 member 10); SLC7A5 (Large neutral amino acids transporter small subunit 1); SLC15A1 (Solute carrier family 15 member 1); SLC7A2 (Solute carrier family 7 member 2); SLC7A11 (Solute carrier family 7 member 11); SLC7A1 (Solute carrier family 7 member 1); SLC7A3 (Solute carrier family 7 member 3); SLC7A13 (Solute carrier family 7 member 13)
Amino acid permease, and DNA-N1-methyladenine dioxygenase activity: ALKBH3 (alkB homolog 3, alpha-ketoglutaratedependent dioxygenase); LOC106902190 (Y+L amino acid transporter 2-like); LOC106885384 (Cystine/glutamate transporter-like); SLC3A1 (Solute carrier family 3 member 1); SLC7A6 (Solute carrier family 7 member 6); SLC1A4 (Solute carrier family 1 member 4); SLC7A4 (Solute carrier family 7 member 4); ALKBH2 (alkB homolog 2, alpha-ketoglutarate dependent dioxygenase); SLC7A10 (Solute carrier family 7 member 10); SLC7A5 (Large neutral amino acids transporter small subunit 1); SLC7A2 (Solute carrier family 7 member 2); SLC7A11 (Solute carrier family 7 member 11); SLC7A1 (Solute carrier family 7 member 1)
Axonemal microtubule, and Double-stranded methylated DNA binding: ENSCPUP00000004201 (annotation not available); RIBC2 (RIB43A domain with coiled-coils 2); CCDC173 (Coiled-coil domain containing 173); ENSCPUP00000007294 (annotation not available); TEKT3 (Tektin 3); CFAP126 (Cilia and flagella associated protein 126); CFAP45 (Cilia and flagella associated protein 45); CFAP53 (Cilia and flagella associated protein 53); TEKT4 (Tektin 4); TEKT1 (Tektin 1); FAM166C (Family with sequence similarity 166 member C); C9orf116 (Chromosome unknown open reading frame, human C9orf116); C5orf49 (Chromosome unknown open reading frame, human C5orf49); MNS1 (Meiosis specific nuclear structural 1); CFAP161 (Cilia and flagella associated protein 161); ENSCPUP00000027668 (annotation not available)
Phenylalanine transport, and Lysine transport: SLC3A1 (Solute carrier family 3 member 1); SLC1A4 (Solute carrier family 1 member 4); SLC7A10 (Solute carrier family 7 member 10); SLC7A5 (Large neutral amino acids transporter small subunit 1); SLC7A1 (Solute carrier family 7 member 1)
Regulation of cysteine metabolic process, and DNA-N1-methyladenine dioxygenase activity: ALKBH3 (alkB homolog 3, alpha-ketoglutaratedependent dioxygenase); LOC106902190 (Y+L amino acid transporter 2-like); LOC106885384 (Cystine/glutamate transporter-like); SLC7A4 (Solute carrier family 7 member 4); SLC7A11 (Solute carrier family 7 member 11)
Tektin family, and Trichohyalin-plectin-homology domain: RIBC2 (RIB43A domain with coiled-coils 2); ENSCPUP00000007294 (annotation not available); TEKT3 (Tektin 3); CFAP126 (Cilia and flagella associated protein 126); CFAP45 (Cilia and flagella associated protein 45); CFAP53 (Cilia and flagella associated protein 53); TEKT4 (Tektin 4); TEKT1 (Tektin 1); MNS1 (Meiosis specific nuclear structural 1); ENSCPUP00000027668 (annotation not available)
Potassium:chloride symporter activity, and Presenilin, signal peptide peptidase, family: STK11IP (Serine/threonine kinase 11 interacting protein); SLC12A4 (Solute carrier family 12 member 4); LOC106897278 (16 kDa beta-galactoside-binding lectin); SLC12A5 (Solute carrier family 12 member 5); SLC12A3 (Solute carrier family 12 member 3); SPPL2B (Signal peptide peptidase like 2B); LGALS2 (Galectin 2); LGALS1 (Galectin 1); SLC12A8 (Solute carrier family 12 member 8); LOC106902229 (Solute carrier family 12 member 7-like); SLC12A2 (Solute carrier family 12 member 2); SPPL2A (Signal peptide peptidase like 2A)
Positive regulation of viral entry into host cell, and Solute carrier family 12: LOC106897278 (16 kDa beta-galactoside-binding lectin); SLC12A5 (Solute carrier family 12 member 5); SLC12A3 (Solute carrier family 12 member 3); LGALS2 (Galectin 2); LGALS1 (Galectin 1)
Presenilin, signal peptide peptidase, family, and Solute carrier family 12: STK11IP (Serine/threonine kinase 11 interacting protein); SLC12A4 (Solute carrier family 12 member 4); SPPL2B (Signal peptide peptidase like 2B); SLC12A2 (Solute carrier family 12 member 2); SPPL2A (Signal peptide peptidase like 2A)
Tektin family, and Axonemal microtubule: RIBC2 (RIB43A domain with coiled-coils 2); CFAP126 (Cilia and flagella associated protein 126); TEKT4 (Tektin 4); TEKT1 (Tektin 1); ENSCPUP00000027668 (annotation not available)
Mixed, incl. interleukin-1 receptor activity, and Interleukin-1 homologues: ENSCPUP00000000708 (annotation not available); IL18R1 (Interleukin 18 receptor 1); IL1RL1 (Interleukin 1 receptor like 1); LOC106900065 (Interleukin-1 receptor type 1-like); LOC106900064 (Interleukin-1 receptor type 1-like); TNFRSF13C (TNF receptor superfamily member 13C); SPARCL1 (SPARC like 1); ENSCPUP00000002216 (annotation not available); ENSCPUP00000005717 (annotation not available); MZB1 (Marginal zone B and B1 cell specific protein); IL1R2 (Interleukin 1 receptor type 2); IL18 (Interleukin 18); TNFSF13B (TNF superfamily member 13b); STAB1 (Stabilin 1); STAB2 (Stabilin 2); TNFRSF13B (TNF receptor superfamily member 13B); IL1B (Interleukin-1 receptor antagonist protein-like); ENSCPUP00000018950 (annotation not available); TNFRSF17 (TNF receptor superfamily member 17); IL1RAP (Interleukin 1 receptor accessory protein)
interleukin-1 receptor activity, and Interleukin-1 homologues: IL1RL1 (Interleukin 1 receptor like 1); LOC106900065 (Interleukin-1 receptor type 1-like); LOC106900064 (Interleukin-1 receptor type 1-like); IL1R2 (Interleukin 1 receptor type 2); IL1B (Interleukin-1 receptor antagonist protein-like); ENSCPUP00000018950 (annotation not available); IL1RAP (Interleukin 1 receptor accessory protein)
Integrin activation, and TNFs bind their physiological receptors: TNFRSF13C (TNF receptor superfamily member 13C); ENSCPUP00000005717 (annotation not available); MZB1 (Marginal zone B and B1 cell specific protein); TNFSF13B (TNF superfamily member 13b); STAB1 (Stabilin 1); TNFRSF13B (TNF receptor superfamily member 13B); TNFRSF17 (TNF receptor superfamily member 17)
Negative regulation of SMAD protein signal transduction, and Opsonin binding: CCDC117 (Coiled-coil domain containing 117); ENSCPUP00000024333 (annotation not available); VEPH1 (Ventricular zone expressed PH domain containing 1); MEGF11 (Multiple EGF like domains 11); SLC16A4 (Solute carrier family 16 member 4)
Mostly uncharacterized, incl. Trafficking of AMPA receptors, and Virus receptor activity: C7orf25 (Chromosome 7 open reading frame 25); SLC2A9 (Solute carrier family 2 member 9); CD81 (CD81 molecule); ENSCPUP00000004212 (annotation not available); CD9 (CD9 molecule); IGSF3 (Immunoglobulin superfamily member 3); PTGFRN (Prostaglandin F2 receptor inhibitor); SIVA1 (SIVA1 apoptosis inducing factor); GRIP1 (Glutamate receptor interacting protein 1); SCARB2 (Scavenger receptor class B member 2); ENSCPUP00000007047 (annotation not available); ENSCPUP00000007054 (annotation not available); AKAP5 (A-kinase anchoring protein 5); TSPAN6 (Tetraspanin 6); MAMDC2 (MAM domain containing 2); TSPAN9 (Tetraspanin 9); TSPAN2 (Tetraspanin 2); TSPAN14 (Tetraspanin 14); DPCD (Deleted in primary ciliary dyskinesia homolog (mouse)); LOC106899105 (Tetraspanin-3-like); FNDC3B (Fibronectin type III domain containing 3B); TSPAN13 (Tetraspanin 13); BZW2 (Basic leucine zipper and W2 domains 2); TSPAN1 (Tetraspanin 1); TSPAN4 (Tetraspanin 4); TSPAN15 (Tetraspanin 15); CD82 (CD82 molecule); TSPAN18 (Tetraspanin 18); TMEM41B (Transmembrane protein 41B); ENSCPUP00000018865 (annotation not available); TAFA5 (TAFA chemokine like family member 5); TSPAN10 (Tetraspanin 10); ENSCPUP00000021556 (annotation not available); QSOX2 (Quiescin sulfhydryl oxidase 2); LOC106901969 (Chondroitin sulfate proteoglycan 4-like); PICK1 (Protein interacting with PRKCA 1); TSPAN5 (Tetraspanin-5); FAM163A (Family with sequence similarity 163 member A); ENSCPUP00000025942 (annotation not available); TAF1A (TATA-box binding protein associated factor, RNA polymerase I subunit A); HHIPL2 (HHIP like 2); TSPAN7 (Tetraspanin 7); ENSCPUP00000028734 (annotation not available); TTC17 (Tetratricopeptide repeat domain 17); API5 (Apoptosis inhibitor 5); TAFA1 (TAFA chemokine like family member 1); GRIP2 (Glutamate receptor interacting protein 2)
